Glycolysis in Streptomyces puniciscabiei TW1S1
Subsystem of EMBL GEMs Streptomyces puniciscabiei TW1S1, a genome-scale metabolic model of Streptomyces puniciscabiei TW1S1. It holds 3 reactions and 2 genes.
The model file names no subsystems; reactions are grouped by the subsystem or pathway that their identifiers have in BiGG, VMH, KEGG or MetaCyc, so a group may be only a fragment of its pathway.

1. Dehydrogluconokinase (2DHGLCK), EC 2.7.1.13
   ATP + 2 H+ + 2-Dehydro-D-gluconate => ADP + 6-Phospho-2-dehydro-D-gluconate  (cytosol)
   Genes: WP_069783602.1

2. Phosphogluconate 2 dehydrogenase (PGLCNDH), EC 1.1.1.43
   Nicotinamide adenine dinucleotide phosphate - reduced + 6-Phospho-2-dehydro-D-gluconate <=> 6-Phospho-D-gluconate + 2 H+ + Nicotinamide adenine dinucleotide phosphate  (cytosol)
   Genes: WP_069783835.1

3. GADktpp, EC 1.1.99.3
   Flavin adenine dinucleotide oxidized [cytosol] + D-Gluconate [periplasm] <=> Flavin adenine dinucleotide reduced [cytosol] + 2-Dehydro-D-gluconate [periplasm]